Aspartate synthesis in Jatropha curcas
Subsystem of Jatropha curcas (marce2336/JcLipidWorflow), a genome-scale metabolic model of Jatropha curcas. It holds 4 reactions and 4 genes.

1. Aspartate aminotransferase2, EC 2.6.1.1
   L-Glutamate + Oxaloacetate ⇌ Aspartate + 2-Oxoglutarate  (plastid)
   Genes: ASP5

2. Aspartate aminotransferase_plastid, EC 2.6.1.1
   Oxaloacetate + L-Glutamate ⇌ Aspartate + 2-Oxoglutarate  (plastid)
   Genes: ASP5

3. Aspartate aminotransferase, EC 2.6.1.1
   L-Glutamate + Oxaloacetate ⇌ Aspartate + 2-Oxoglutarate  (cytosol)
   Genes: LOC105637736 or 105638263 or 105638264

4. Aspartate aminotransferase_cytosol, EC 2.6.1.1
   Oxaloacetate + L-Glutamate ⇌ Aspartate + 2-Oxoglutarate  (cytosol)
   Genes: LOC105637736 or 105638263 or 105638264

Genes: ASP5, LOC105637736, 105638263, 105638264